Propanoate metabolism in Carnobacterium maltaromaticum ATCC 35586
Subsystem of AGORA2 Carnobacterium maltaromaticum ATCC 35586, a genome-scale metabolic model of Carnobacterium maltaromaticum ATCC 35586, version 2.01. It holds 4 reactions and 5 genes.

1. Acetoacetyl Coenzyme A:Acetate Coa-Transferase (AACOAT), EC 6.2.1.16
   Acetoacetate + ATP + CoA -> Acetoacetyl-CoA + AMP + Diphosphate  (cytosol)
   Genes: unknown gene and (KQG_RS0109610 or KQG_RS0110330)

2. 2-Oxobutanoate formate lyase (OBTFL), EC 2.3.1.54
   2-Oxobutanoate + CoA -> Formate + Propanoyl-CoA  (cytosol)
   Genes: KQG_RS0110710

3. Phosphate acetyltransferase (PTA2), EC 2.3.1.8
   phosphate + Propanoyl-CoA -> CoA + Propanoyl phosphate  (cytosol)
   Genes: KQG_RS0115875

4. Propionate kinase (PPAKr), EC 2.7.2.1
   ADP + Propanoyl phosphate <-> ATP + Propionate  (cytosol)
   Genes: KQG_RS0103230

Genes: KQG_RS0109610, KQG_RS0110330, KQG_RS0110710, KQG_RS0103230, KQG_RS0115875